Glycolysis in Cardinium endosymbiont cEper1 of Encarsia pergandiella

Genome GCF_000304455.1 (Bacteroidota); 5 of 18 orthologous groups present.

- TpiA, Triosephosphate isomerase (COG0149; EC 5.3.1.1): AL022_RS00295 (WP_014934218.1, 258 aa)
- GapA, Glyceraldehyde-3-phosphate dehydrogenase (COG0057; EC 1.2.1.12): AL022_RS02345 (WP_014934656.1, 328 aa)
- Pgk, 3-phosphoglycerate kinase (COG0126; EC 2.7.2.3): AL022_RS00445 (WP_158309899.1, 393 aa)
- GpmI, Phosphoglycerate mutase, BPG-independent (COG0696; EC 5.4.2.12): AL022_RS03165 (WP_014934836.1, 517 aa)
- Eno, Enolase (COG0148; EC 4.2.1.11): AL022_RS03875 (WP_014934972.1, 435 aa)
Not found in this genome: Glk (COG0837), Hxk (COG5026), Pgi (COG0166), OxdD (COG2140), PfkA (COG0205), RbsK (COG0524), Pfk2 (COG4809), Fba (COG0191), Fba1 (COG3588), FbaB (COG1830), GpmA (COG0588), ApgM (COG3635), PykF (COG0469)
